Amino Acid Metabolism in Frankia elaeagni BMG5 12
Subsystem of EMBL GEMs Frankia elaeagni BMG5 12, a genome-scale metabolic model of Frankia elaeagni BMG5 12. It holds 3 reactions and 6 genes.
The model file names no subsystems; reactions are grouped by the subsystem or pathway that their identifiers have in BiGG, VMH, KEGG or MetaCyc, so a group may be only a fragment of its pathway.

- Glyceraldehyde 3-phosphate + L-Glutamine + Alpha-D-Ribose 5-phosphate => L-Glutamate + H+ + 3 H2O + Phosphate + Pyridoxal 5'-phosphate in the cytosol. Pyridoxal-5-phosphate synthase, encoded by WP_018634964.1 and WP_026310592.1.
- N2-Acetyl-L-ornithine + L-Glutamate <=> N-Acetyl-L-glutamate + Ornithine in the cytosol. Ornithine transacetylase (EC 2.3.1.35), encoded by WP_018635616.1 or WP_026310688.1.
- L-Glutamate 5-semialdehyde + H2O + Nicotinamide adenine dinucleotide => L-Glutamate + 2 H+ + Nicotinamide adenine dinucleotide - reduced in the cytosol. PUTA3 (EC 1.2.1.88), encoded by WP_018638725.1 or WP_018638864.1.